RNA processing > organelle machinery > RNA modification > C-to-U RNA editing > RNA editing factor (ORRM)
Malus domestica, MapMan bin assignment (PLAZA 5.0)

Identifier: 16.11.3.3.2
Parent bin: RNA processing > organelle machinery > RNA modification > C-to-U RNA editing

Genes assigned to this bin (7):
- MD01G1142900
- MD06G1225200
- MD02G1255600
- MD11G1229900
- MD14G1212100
- MD03G1215200
- MD05G1230700
